MapMan bin: Protein modification > targeting peptide maturation > endomembrane system > SPC endoplasmic signal peptidase complex > catalytic component SEC11
Species: Oryza sativa Japonica Group
Database: MapMan bin assignment (MapMan store resource 541)
Identifier: 18.11.1.1.1
Parent bin: Protein modification > targeting peptide maturation > endomembrane system > SPC endoplasmic signal peptidase complex

Genes assigned to this bin (2):
- LOC4338334 (uncharacterized LOC4338334)
- LOC4340738 (uncharacterized LOC4340738)
